MapMan bin: Chromatin organisation > post-translational histone modification > histone acetylation > NuA4 histone acetyltransferase complex > TINTIN module > component EAF7
Species: Solanum lycopersicum
Database: MapMan bin assignment (MapMan store resource 539)
Identifier: 12.3.2.1.3.1
Parent bin: Chromatin organisation > post-translational histone modification > histone acetylation > NuA4 histone acetyltransferase complex > TINTIN module

Genes assigned to this bin (2):
- LOC101245761 (uncharacterized LOC101245761)
- LOC104647322 (uncharacterized LOC104647322)
